# Pantothenate and CoA biosynthesis - Anabaenopsis elenkinii
KEGG pathway aee00770
Organism: Anabaenopsis elenkinii (Prokaryotes > Bacteria > Cyanobacteriota > Anabaenopsis)
Derived from the reference map by orthology, which does not show that the pathway is active here.
Class: Metabolism > Metabolism of cofactors and vitamins

Coenzyme A biosynthesis, pantothenate => CoA (module M00120, complete in this genome)
1. Pantothenate => D-4'-Phosphopantothenate. ATP + Pantothenate <=> ADP + D-4'-Phosphopantothenate (R03018, EC 2.7.1.33). Catalysed by type III pantothenate kinase: IM676_08105.
2. D-4'-Phosphopantothenate => (R)-4'-Phosphopantothenoyl-L-cysteine. CTP + D-4'-Phosphopantothenate + L-Cysteine <=> CMP + Diphosphate + (R)-4'-Phosphopantothenoyl-L-cysteine (R04231, EC 6.3.2.5). Catalysed by phosphopantothenoylcysteine decarboxylase / phosphopantothenate---cysteine ligase: coaBC (IM676_05815).
3. (R)-4'-Phosphopantothenoyl-L-cysteine => Pantetheine 4'-phosphate. (R)-4'-Phosphopantothenoyl-L-cysteine <=> Pantetheine 4'-phosphate + CO2 (R03269, EC 4.1.1.36). Catalysed by phosphopantothenoylcysteine decarboxylase / phosphopantothenate---cysteine ligase: coaBC.
4. Pantetheine 4'-phosphate <=> Dephospho-CoA. ATP + Pantetheine 4'-phosphate <=> Diphosphate + Dephospho-CoA (R03035, EC 2.7.7.3). Catalysed by pantetheine-phosphate adenylyltransferase: coaD (IM676_05765).
5. Dephospho-CoA => CoA. ATP + Dephospho-CoA <=> ADP + CoA (R00130, EC 2.7.1.24). Catalysed by dephospho-CoA kinase: IM676_14375.

Pantothenate biosynthesis, valine/L-aspartate => pantothenate (module M00119, partly present)
1. L-Valine <=> 3-Methyl-2-oxobutanoic acid. Reaction R01214. No gene is listed for this step.
2. 3-Methyl-2-oxobutanoic acid => 2-Dehydropantoate. 5,10-Methylenetetrahydrofolate + 3-Methyl-2-oxobutanoic acid + H2O <=> Tetrahydrofolate + 2-Dehydropantoate (R01226, EC 2.1.2.11). Catalysed by 3-methyl-2-oxobutanoate hydroxymethyltransferase: panB (IM676_13755).
3. 2-Dehydropantoate <=> (R)-Pantoate. (R)-Pantoate + NADP+ <=> 2-Dehydropantoate + NADPH + H+ (R02472, EC 1.1.1.169). Catalysed by 2-dehydropantoate 2-reductase: IM676_13385, IM676_13740.
4. New starting compound: L-Aspartate => beta-Alanine. L-Aspartate <=> beta-Alanine + CO2 (R00489, EC 4.1.1.11). Catalysed by aspartate 1-decarboxylase: IM676_11530.
5. (R)-Pantoate + beta-Alanine => Pantothenate. ATP + (R)-Pantoate + beta-Alanine <=> AMP + Diphosphate + Pantothenate (R02473, EC 6.3.2.1). Catalysed by pantoate ligase / CMP/dCMP kinase: IM676_14000.

Further reactions
- 3-Aminopropanal => beta-Alanine. 3-Aminopropanal + NAD+ + H2O <=> beta-Alanine + NADH + H+ (R00904, EC 1.2.1.3). Catalysed by aldehyde dehydrogenase (NAD+): IM676_08775, IM676_10150.
- CoA + Apo-[acyl-carrier protein] => Acyl-carrier protein + Adenosine 3',5'-bisphosphate. CoA + Apo-[acyl-carrier protein] <=> Adenosine 3',5'-bisphosphate + Acyl-carrier protein (R01625, EC 2.7.8.-). Catalysed by 4'-phosphopantetheinyl transferase: IM676_10460.
- Pyruvate => (S)-2-Acetolactate. (S)-2-Acetolactate + CO2 <=> 2 Pyruvate (R00226, EC 2.2.1.6). Catalysed by acetolactate synthase I/II/III large subunit: IM676_07660, ilvB (IM676_14920); acetolactate synthase I/III small subunit: ilvN (IM676_05425).
- (S)-2-Acetolactate => (R)-2,3-Dihydroxy-3-methylbutanoate. (R)-2,3-Dihydroxy-3-methylbutanoate + NADP+ <=> (S)-2-Acetolactate + NADPH + H+ (R04439, EC 1.1.1.86). Catalysed by ketol-acid reductoisomerase: ilvC (IM676_05560).
- (R)-2,3-Dihydroxy-3-methylbutanoate => 3-Methyl-2-oxobutanoic acid. (R)-2,3-Dihydroxy-3-methylbutanoate <=> 3-Methyl-2-oxobutanoic acid + H2O (R04441, EC 4.2.1.9). Catalysed by dihydroxy-acid dehydratase: ilvD (IM676_00475).
- Pantetheine => Pantetheine 4'-phosphate. ATP + Pantetheine <=> ADP + Pantetheine 4'-phosphate (R02971, EC 2.7.1.33). Catalysed by type III pantothenate kinase: IM676_08105.
- N-((R)-Pantothenoyl)-L-cysteine => (R)-4'-Phosphopantothenoyl-L-cysteine. ATP + N-((R)-Pantothenoyl)-L-cysteine <=> ADP + (R)-4'-Phosphopantothenoyl-L-cysteine (R04391, EC 2.7.1.33). Catalysed by type III pantothenate kinase: IM676_08105.

Modules complete in this genome
- Coenzyme A biosynthesis, pantothenate => CoA (M00120)
